Galactose metabolism in Candidatus Nitrospira nitrosa

Class: Carbohydrate metabolism. Proteins placed by automatic annotation (unreviewed entries).

Member: UDP-glucose 4-epimerase (EC 5.1.3.2). Genes: galE (COMA1_50142, A0A0S4LNK4)
  UDP-alpha-D-glucose = UDP-alpha-D-galactose [RHEA:22168]
Other members. Genes: galT (COMA1_40407, A0A0S4LKL9)
